# Lipoic acid metabolism - Acinetobacter dispersus
KEGG pathway ads00785
Organism: Acinetobacter dispersus (Prokaryotes > Bacteria > other Gammaproteobacteria > Acinetobacter)
Projected from a reference pathway through KEGG orthologs, so not all of it need apply to this organism.
Only part of this genome's gene assignments is listed here.
Class: Metabolism > Metabolism of cofactors and vitamins

Pyruvate oxidation, pyruvate => acetyl-CoA (module M00307, complete in this genome):
1. Pyruvate + Thiamin diphosphate => 2-(alpha-Hydroxyethyl)thiamine diphosphate. Pyruvate + Thiamin diphosphate <=> 2-(alpha-Hydroxyethyl)thiamine diphosphate + CO2 (R00014, EC 1.2.4.1). Catalysed by pyruvate dehydrogenase E1 component: aceE (FPL17_15150).
2. 2-(alpha-Hydroxyethyl)thiamine diphosphate + Enzyme N6-(lipoyl)lysine <=> [Dihydrolipoyllysine-residue acetyltransferase] S-acetyldihydrolipoyllysine + Thiamin diphosphate (R03270, EC 1.2.4.1). Catalysed by pyruvate dehydrogenase E1 component: aceE.
3. [Dihydrolipoyllysine-residue acetyltransferase] S-acetyldihydrolipoyllysine => Acetyl-CoA + Enzyme N6-(dihydrolipoyl)lysine. Acetyl-CoA + Enzyme N6-(dihydrolipoyl)lysine <=> CoA + [Dihydrolipoyllysine-residue acetyltransferase] S-acetyldihydrolipoyllysine (R02569, EC 2.3.1.12). Catalysed by pyruvate dehydrogenase E2 component (dihydrolipoyllysine-residue acetyltransferase): FPL17_15155.
* Alternative to steps 1-3: Pyruvate => Acetyl-CoA. Pyruvate + CoA + NAD+ <=> Acetyl-CoA + CO2 + NADH + H+ (R00209, EC 1.2.1.104). Catalysed by pyruvate dehydrogenase E1 component: aceE; dihydrolipoyl dehydrogenase: lpdA (FPL17_18855); pyruvate dehydrogenase E2 component (dihydrolipoyllysine-residue acetyltransferase): FPL17_15155.
4. Enzyme N6-(dihydrolipoyl)lysine <=> Enzyme N6-(lipoyl)lysine. Enzyme N6-(dihydrolipoyl)lysine + NAD+ <=> Enzyme N6-(lipoyl)lysine + NADH + H+ (R07618, EC 1.8.1.4). Catalysed by dihydrolipoyl dehydrogenase: lpdA.

Lipoic acid biosynthesis, plants and bacteria, octanoyl-ACP => dihydrolipoyl-E2/H (module M00881, complete in this genome):
1. Octanoyl-[acp] => [Lipoyl-carrier protein E2]-N6-octanoyl-L-lysine. Octanoyl-[acp] + Lipoyl-carrier protein E2 <=> [Lipoyl-carrier protein E2]-N6-octanoyl-L-lysine + Acyl-carrier protein (R12427, EC 2.3.1.181). Catalysed by lipoyl(octanoyl) transferase: lipB (FPL17_18760).
2. [Lipoyl-carrier protein E2]-N6-octanoyl-L-lysine => Enzyme N6-(dihydrolipoyl)lysine. [Lipoyl-carrier protein E2]-N6-octanoyl-L-lysine + [Fe-S] cluster scaffold protein carrying a [4Fe-4S]2+ cluster + 2 S-Adenosyl-L-methionine + 2 Reduced [2Fe-2S] ferredoxin + 8 H+ <=> Enzyme N6-(dihydrolipoyl)lysine + [Fe-S] cluster scaffold protein + 2 Hydrogen sulfide + 4 Fe2+ + 2 L-Methionine + 2 5'-Deoxyadenosine + 2 Oxidized [2Fe-2S] ferredoxin (R12423, EC 2.8.1.8). Catalysed by lipoyl synthase: lipA (FPL17_03300).
3. From the substrate of step 1: Octanoyl-[acp] => [Glycine cleavage system H]-N6-octanoyl-L-lysine. Octanoyl-[acp] + Glycine cleavage system H <=> [Glycine cleavage system H]-N6-octanoyl-L-lysine + Acyl-carrier protein (R12428, EC 2.3.1.181). Catalysed by lipoyl(octanoyl) transferase: lipB.
4. [Glycine cleavage system H]-N6-octanoyl-L-lysine => Dihydrolipoylprotein. [Glycine cleavage system H]-N6-octanoyl-L-lysine + [Fe-S] cluster scaffold protein carrying a [4Fe-4S]2+ cluster + 2 S-Adenosyl-L-methionine + 2 Reduced [2Fe-2S] ferredoxin + 8 H+ <=> Dihydrolipoylprotein + [Fe-S] cluster scaffold protein + 2 Hydrogen sulfide + 4 Fe2+ + 2 L-Methionine + 2 5'-Deoxyadenosine + 2 Oxidized [2Fe-2S] ferredoxin (R12424, EC 2.8.1.8). Catalysed by lipoyl synthase: lipA.

Further reactions:
* Dihydrolipoylprotein <=> Lipoylprotein. Dihydrolipoylprotein + NAD+ <=> Lipoylprotein + NADH + H+ (R03815, EC 1.8.1.4). Catalysed by dihydrolipoyl dehydrogenase: lpdA.
* 2-Oxoglutarate + Thiamin diphosphate => 3-Carboxy-1-hydroxypropyl-ThPP. 2-Oxoglutarate + Thiamin diphosphate <=> 3-Carboxy-1-hydroxypropyl-ThPP + CO2 (R00621, EC 1.2.4.2). Catalysed by 2-oxoglutarate dehydrogenase E1 component: FPL17_18845.
* 3-Carboxy-1-hydroxypropyl-ThPP + Enzyme N6-(lipoyl)lysine <=> [Dihydrolipoyllysine-residue succinyltransferase] S-succinyldihydrolipoyllysine + Thiamin diphosphate (R03316, EC 1.2.4.2). Catalysed by 2-oxoglutarate dehydrogenase E1 component: FPL17_18845.
* [Dihydrolipoyllysine-residue succinyltransferase] S-glutaryldihydrolipoyllysine => Enzyme N6-(dihydrolipoyl)lysine + Glutaryl-CoA. Glutaryl-CoA + Enzyme N6-(dihydrolipoyl)lysine <=> CoA + [Dihydrolipoyllysine-residue succinyltransferase] S-glutaryldihydrolipoyllysine (R02571, EC 2.3.1.61). Catalysed by 2-oxoglutarate dehydrogenase E2 component (dihydrolipoamide succinyltransferase): odhB (FPL17_18850).
* [Dihydrolipoyllysine-residue succinyltransferase] S-succinyldihydrolipoyllysine => Succinyl-CoA + Enzyme N6-(dihydrolipoyl)lysine. Succinyl-CoA + Enzyme N6-(dihydrolipoyl)lysine <=> CoA + [Dihydrolipoyllysine-residue succinyltransferase] S-succinyldihydrolipoyllysine (R02570, EC 2.3.1.61). Catalysed by 2-oxoglutarate dehydrogenase E2 component (dihydrolipoamide succinyltransferase): odhB.

Other genes on the map:
* gcvH (FPL17_06745): glycine cleavage system protein GcvH [K02437]

Modules complete in this genome:
* Pyruvate oxidation, pyruvate => acetyl-CoA (M00307)
* Lipoic acid biosynthesis, plants and bacteria, octanoyl-ACP => dihydrolipoyl-E2/H (M00881)
